Pathway: Various types of N-glycan biosynthesis - Dipodomys spectabilis (banner-tailed kangaroo rat)
KEGG pathway dsp00513
Organism: Dipodomys spectabilis (banner-tailed kangaroo rat) (Eukaryotes > Animals > Mammals > Rodents)
Projected from a reference pathway through KEGG orthologs, so not all of it need apply to this organism.
Class: Metabolism > Glycan biosynthesis and metabolism

Reactions:
(Glc)3 (GlcNAc)2 (Man)9 (PP-Dol)1 + Protein asparagine => Dolichyl diphosphate + (Glc)3 (GlcNAc)2 (Man)9 (Asn)1. Protein asparagine + G00008 <=> Dolichyl diphosphate + G00009 (R05976, EC 2.4.99.18). Catalysed by dolichyl-diphosphooligosaccharide---protein glycosyltransferase subunit 4: Ost4 (122122481); dolichyl-diphosphooligosaccharide---protein glycosyltransferase: Stt3b (122096151), Stt3a (122104228); dolichyl-diphosphooligosaccharide---protein glycosyltransferase subunit 1 (ribophorin I): Rpn1 (122099839); dolichyl-diphosphooligosaccharide---protein glycosyltransferase subunit 2 (ribophorin II): Rpn2 (122120251); dolichyl-diphosphooligosaccharide---protein glycosyltransferase subunit DAD1/OST2: Dad1 (122113450); dolichyl-diphosphooligosaccharide---protein glycosyltransferase subunit DDOST/WBP1: Ddost (122115151); dolichyl-diphosphooligosaccharide---protein glycosyltransferase subunit MAGT1/TUSC3: Magt1 (122097651), Tusc3 (122127302); oligosaccharyltransferase complex subunit OSTC: Ostc (122127202); transmembrane protein 258: Tmem258 (122105022), 122119355, 122119356; dolichyl-diphosphooligosaccharide--protein glycosyltransferase subunit KCP2: Krtcap2 (122109434).
(GlcNAc)2 (Man)9 (Asn)1 => (GlcNAc)2 (Man)8 (Asn)1. H2O + G00011 <=> D-Mannose + G10694 (R06722, EC 3.2.1.209). Catalysed by endoplasmic reticulum Man9GlcNAc2 1,2-alpha-mannosidase: Man1b1 (122099726).
(GlcNAc)2 (Man)8 (Asn)1 => (GlcNAc)2 (Man)5 (Asn)1. G10694 + 3 H2O <=> G00012 + 3 D-Mannose (R12479, EC 3.2.1.113). Catalysed by mannosyl-oligosaccharide alpha-1,2-mannosidase: Man1a1 (122096672), Man1c1 (122115279), Man1a2 (122118324).
(GlcNAc)2 (Man)5 (Asn)1 => (GlcNAc)3 (Man)5 (Asn)1. UDP-N-acetyl-D-glucosamine + G00012 <=> UDP + G00013 (R05983, EC 2.4.1.101). Catalysed by alpha-1,3-mannosyl-glycoprotein beta-1,2-N-acetylglucosaminyltransferase: Mgat1 (122115414).
(GlcNAc)3 (Man)5 (Asn)1 => (GlcNAc)3 (Man)3 (Asn)1. G00013 + 2 H2O <=> G00014 + 2 alpha-D-Mannose (R05984, EC 3.2.1.114). Catalysed by alpha-mannosidase II: Man2a2 (122099994), Man2a1 (122118070).
(GlcNAc)3 (Man)3 (Asn)1 => (GlcNAc)4 (Man)3 (Asn)1. UDP-N-acetyl-D-glucosamine + G00014 <=> UDP + G00015 (R05985, EC 2.4.1.143). Catalysed by alpha-1,6-mannosyl-glycoprotein beta-1,2-N-acetylglucosaminyltransferase: Mgat2 (122106456).
(GlcNAc)4 (Man)3 (Asn)1 => Core fucose. GDP-L-fucose + G00015 <=> GDP + Core fucose (R05988, EC 2.4.1.68). Catalysed by glycoprotein 6-alpha-L-fucosyltransferase: Fut8 (122117982).
Core fucose => (Gal)2 (GlcNAc)4 (LFuc)1 (Man)3 (Asn)1. 2 UDP-D-galactose + Core fucose <=> 2 UDP + G00017 (R05989, EC 2.4.1.38). Catalysed by beta-1,4-galactosyltransferase 1: B4galt1 (122121438); beta-1,4-galactosyltransferase 2: B4galt2 (122106950); beta-1,4-galactosyltransferase 3: B4galt3 (122109188).
(GlcNAc)3 (Man)3 (Asn)1 => (GlcNAc)3 (LFuc)1 (Man)3 (Asn)1. GDP-L-fucose + G00014 <=> GDP + G10770 (R09319, EC 2.4.1.68). Catalysed by glycoprotein 6-alpha-L-fucosyltransferase: Fut8.
(Gal)1 (GlcNAc)3 (LFuc)1 (Man)3 (Asn)1 => (Gal)1 (GlcNAc)2 (LFuc)1 (Man)3 (Asn)1. G13057 + H2O <=> N-Acetyl-D-glucosamine + G13058 (R09323, EC 3.2.1.52). Catalysed by hexosaminidase: Hexd (122122406).
UDP-N-acetyl-D-glucosamine + N-Acetyl-D-glucosaminyldiphosphodolichol <=> UDP + N,N'-Chitobiosyldiphosphodolichol (R05970, EC 2.4.1.141). Catalysed by beta-1,4-N-acetylglucosaminyltransferase: Alg13 (122116381), 122123244; beta-1,4-N-acetylglucosaminyltransferase: Alg14 (122107678).
GDP-D-mannose + N,N'-Chitobiosyldiphosphodolichol <=> GDP + G00003 (R05972, EC 2.4.1.142). Catalysed by beta-1,4-mannosyltransferase: Alg1 (122123868).
GDP-D-mannose + G00003 <=> GDP + G00004 (R05973, EC 2.4.1.132). Catalysed by alpha-1,3/alpha-1,6-mannosyltransferase: Alg2 (122121584).
UDP-N-acetyl-D-glucosamine + G00015 <=> UDP + G00020 (R05987, EC 2.4.1.145). Catalysed by alpha-1,3-mannosylglycoprotein beta-1,4-N-acetylglucosaminyltransferase A/B: Mgat4b (122115438), Mgat4a (122121303), Mgat4d (122127159).
G00005 + GDP-D-mannose <=> G10526 + GDP (R06127, EC 2.4.1.131). Catalysed by alpha-1,2-mannosyltransferase: Alg11 (122112640).
G10526 + GDP-D-mannose <=> G00006 + GDP (R06128, EC 2.4.1.131). Catalysed by alpha-1,2-mannosyltransferase: Alg11.
GDP-D-mannose + G00004 <=> GDP + G00005 (R06238, EC 2.4.1.257). Catalysed by alpha-1,3/alpha-1,6-mannosyltransferase: Alg2.
Dolichyl phosphate D-mannose + G00006 <=> Dolichyl phosphate + G10595 (R06258, EC 2.4.1.258). Catalysed by alpha-1,3-mannosyltransferase: Alg3 (122098318).
Dolichyl phosphate D-mannose + G10596 <=> Dolichyl phosphate + G10597 (R06260, EC 2.4.1.260). Catalysed by alpha-1,6-mannosyltransferase: Alg12 (122123645).
Dolichyl phosphate D-mannose + G10597 <=> Dolichyl phosphate + G00007 (R06261, EC 2.4.1.261). Catalysed by alpha-1,2-mannosyltransferase: Alg9 (122110284).

Interactions and regulation (reference wiring, genes placed by orthology):
Man1b1 is linked to Man1a1/Man1c1/Man1a2 (relation type not given).
Man1a1/Man1c1/Man1a2 is linked to Mgat1 (relation type not given).
Mgat1 is linked to Man2a2/Man2a1 (relation type not given).
Man2a2/Man2a1 is linked to Mgat2 (relation type not given).

Other genes on the map:
St3gal3 (122109455): CMP-N-acetylneuraminate-beta-1,4-galactoside alpha-2,3-sialyltransferase isoform X1 [K00781; EC 2.4.3.6]
122099585: LOW QUALITY PROTEIN: beta-1,4-N-acetylgalactosaminyltransferase 3-like [K09656; EC 2.4.1.244]
B4galnt4 (122095036): N-acetyl-beta-glucosaminyl-glycoprotein 4-beta-N-acetylgalactosaminyltransferase 1 [K09657; EC 2.4.1.244]
Chst8 (122097563): carbohydrate 4-sulfotransferase 8 [K09672; EC 2.8.2.-]
Chst9 (122104435): carbohydrate 4-sulfotransferase 9 [K09673; EC 2.8.2.-]
Hexb (122117097): beta-hexosaminidase subunit beta [K12373; EC 3.2.1.52]
Hexa (122122979): beta-hexosaminidase subunit alpha isoform X1 [K12373; EC 3.2.1.52]
Mgat4c (122119207): alpha-1,3-mannosyl-glycoprotein 4-beta-N-acetylglucosaminyltransferase C [K13748; EC 2.4.1.201, 2.4.1.145]

Modules complete in this genome:
N-glycosylation by oligosaccharyltransferase (M00072)
